EMBL GEMs Marinimicrobium agarilyticum DSM 16975: Transport, Outer Membrane
Organism: Marinimicrobium agarilyticum DSM 16975
22 reactions and 15 genes.
The model file names no subsystems; reactions are grouped by the subsystem or pathway that their identifiers have in BiGG, VMH, KEGG or MetaCyc, so a group may be only a fragment of its pathway.

1. 3,4DHBZt2 (3_4DHBZt2)
   3,4-Dihydroxybenzoate [extracellular space] ⇌ 3,4-Dihydroxybenzoate [periplasm]

2. 3-methylbutanoic acid transport via diffusion (extracellular to periplasm) (3MBtex)
   3-Methylbutanoic acid [extracellular space] ⇌ 3-Methylbutanoic acid [periplasm]
   Genes: WP_027329335.1 or WP_027329640.1

3. Arsenate transporter (extracellular to periplasm) (ASO4tex)
   Arsenate [extracellular space] ⇌ Arsenate [periplasm]
   Genes: WP_027329335.1 or WP_027329640.1

4. Benzoate transport via diffusion (extracellular to periplasm) (BZtex)
   Benzoate [extracellular space] ⇌ Benzoate [periplasm]
   Genes: WP_027329335.1 or WP_027329640.1

5. Catechol transport via diffusion  extracellular to periplasm (CATECHOLtex)
   Catechol [extracellular space] ⇌ Catechol [periplasm]

6. CHOLS LPAREN ex RPAREN (CHOLS_ex)
   Choline sulfate [extracellular space] ⇌ Choline sulfate [periplasm]
   Genes: WP_027330753.1

7. Fatty acid (dodecanoate) transport via facilitated irreversible diffusion (extracellular to periplasm) (DDCAtexi)
   Dodecanoate (n-C12:0) [extracellular space] → Dodecanoate (n-C12:0) [periplasm]
   Genes: WP_027329440.1

8. Guanine transport via diffusion (extracellular to periplasm) (GUAtex)
   Guanine [extracellular space] ⇌ Guanine [periplasm]
   Genes: WP_027329335.1 or WP_027329640.1

9. Hexadecanoate transport via facilitated irreversible diffusion (extracellular to periplasm) (HDCAtexi)
   Hexadecanoate (n-C16:0) [extracellular space] → Hexadecanoate (n-C16:0) [periplasm]
   Genes: WP_027329440.1

10. Hexadecenoate transport via facilitated irreversible diffusion (extracellular to periplasm) (HDCEAtexi)
   Hexadecenoate (n-C16:1) [extracellular space] → Hexadecenoate (n-C16:1) [periplasm]
   Genes: WP_027329440.1

11. 4-hydroxyphenylacetate transport via diffusion (extracellular to periplasm) (HPAtex)
   4-Hydroxyphenylacetate [extracellular space] ⇌ 4-Hydroxyphenylacetate [periplasm]
   Genes: WP_027328409.1 or WP_027330142.1

12. KDO(2)-lipid IV A transport via vector (periplasm to extracellular) (K2L4Atex)
   KDO(2)-lipid IV(A) [periplasm] → KDO(2)-lipid IV(A) [extracellular space]

13. Octadecanoate transport via facilitated irreversible diffusion (extracellular to periplasm) (OCDCAtexi)
   Octadecanoate (n-C18:0) [extracellular space] → Octadecanoate (n-C18:0) [periplasm]
   Genes: WP_027329440.1

14. Octadecenoate (n-C18:1) transport via facilitated irreversible diffusion (extracellular to periplasm) (OCDCEAtexi)
   Octadecenoate (n-C18:1) [extracellular space] → Octadecenoate (n-C18:1) [periplasm]
   Genes: WP_027329440.1

15. Salmochelin S4 Fe III transport via ton system extracellular (SALCHS4FEtonex)
   H+ [periplasm] + Salmochelin-S4-Fe-III [extracellular space] → H+ [cytosol] + Salmochelin-S4-Fe-III [periplasm]
   Genes: (WP_027328293.1 and WP_027329510.1 and WP_027329511.1 and WP_036189007.1) or (WP_027328293.1 and WP_027329510.1 and WP_027329511.1 and WP_051234754.1) or (WP_027328293.1 and WP_027329510.1 and WP_027329511.1 and WP_084645846.1)

16. Toluene  outer membrane porin transport (TOLtex)
   Toluene [extracellular space] ⇌ Toluene [periplasm]
   Genes: WP_027329335.1 or WP_027329640.1

17. Tetradecanoate transport via facilitated irreversible diffusion (extracellular to periplasm) (TTDCAtexi)
   Tetradecanoate (n-C14:0) [extracellular space] → Tetradecanoate (n-C14:0) [periplasm]
   Genes: WP_027329440.1

18. Tetradecenoate transport via facilitated irreversible diffusion (extracellular to periplasm) (TTDCEAtexi)
   Tetradecenoate (n-C14:1) [extracellular space] → Tetradecenoate (n-C14:1) [periplasm]
   Genes: WP_027329440.1

19. Novobiocin transport via diffusion (extracellular to periplasm) (NOVBCNtex)
   Novobiocin [extracellular space] ⇌ Novobiocin [periplasm]
   Genes: none (spontaneous)

20. Novobiocin transport via TolC system (NOVBCNtpp)
   H+ [periplasm] + Novobiocin [periplasm] → H+ [cytosol] + Novobiocin [extracellular space]
   Genes: WP_027328761.1 and WP_027330524.1 and WP_051235073.1

21. Rifampin transport via diffusion (extracellular to periplasm) (RFAMPtex)
   Rifampin [extracellular space] ⇌ Rifampin [periplasm]
   Genes: none (spontaneous)

22. Rifampin transport via TolC system (RFAMPtpp)
   H+ [periplasm] + Rifampin [periplasm] → H+ [cytosol] + Rifampin [extracellular space]
   Genes: WP_027328761.1 and WP_027330524.1 and WP_051235073.1

Genes: WP_027329335.1, WP_027329640.1, WP_027330753.1, WP_027329440.1, WP_027328409.1, WP_027330142.1, WP_027328761.1, WP_027330524.1, WP_051235073.1, WP_027328293.1, WP_027329510.1, WP_027329511.1, WP_036189007.1, WP_051234754.1, WP_084645846.1